coenzyme A biosynthesis I (prokaryotic)

Organism: Zea mays CML52
Source: MaizeGDB_E2P2_CML52 E2P2 pathway table (computationally predicted pathway/genome database)

Steps:
1. (R)-4'-phosphopantothenate + L-cysteine + CTP => (R)-4'-phosphopantothenoyl-L-cysteine + diphosphate + CMP + H+ (EC 6.3.2.5; P-PANTOCYSLIG-RXN)
   enzyme: phosphopantothenate--cysteine ligase (CTP), encoded by Zm00019ab172840, Zm00019ab401180
2. H+ + (R)-4'-phosphopantothenoyl-L-cysteine => 4'-phosphopantetheine + CO2 (EC 4.1.1.36; P-PANTOCYSDECARB-RXN)
   enzyme: phosphopantothenoylcysteine decarboxylase, encoded by Zm00019ab117040
3. H+ + 4'-phosphopantetheine + ATP => 3'-dephospho-CoA + diphosphate (EC 2.7.7.3; PANTEPADENYLYLTRAN-RXN)
   enzyme: pantetheine-phosphate adenylyltransferase, encoded by Zm00019ab221200, Zm00019ab289310
4. 3'-dephospho-CoA + ATP => coenzyme A + ADP + H+ (EC 2.7.1.24; DEPHOSPHOCOAKIN-RXN)
   enzyme: dephospho-CoA kinase, encoded by Zm00019ab040260, Zm00019ab328990

Genes (7): Zm00019ab172840, Zm00019ab401180, Zm00019ab117040, Zm00019ab221200, Zm00019ab289310, Zm00019ab040260, Zm00019ab328990

Identifier: COA-PWY
Synonyms: CoA biosynthesis
Pathway class: Coenzyme A Biosynthesis
Linked pathways: (R)-4'-phosphopantothenate -> phosphopantothenate biosynthesis I; 3'-dephospho-CoA -> citrate lyase activation
Evidence in the reference record: experimental

Summary (from the reference record of this pathway):
General background: Coenzyme A (CoA) is a cofactor of ubiquitous occurrence in plants, bacteria and animals needed in a large number of enzymatic reactions central to intermediary metabolism, including the oxidation of fatty acids, carbohydrates, and amino acids. Coenzyme A is the common acyl carrier in prokaryotic and eukaryotic cells required for a multitude of reactions for both biosynthetic and degradative pathways amongst others forming derivatives that are key intermediates in energy metabolism [PMID 16415216]. The biosynthesis of CoA is of equal importance with regard to its recognition as a target for antibacterial drug discovery and to the association of human neurodegenerative disorder with mutations in pantothenate kinase [PMID 15893380]. About the pathway: The biosynthesis of CoA is carried out from pantothenate in five enzymatic steps. All of the enzymes involved have been recently identified in Arabidopsis thaliana and the metabolic sequence confirmed in vitro by combining the recombinant enzymes [PMID 12860978]. Pantothenate kinase, the enzyme catalyzing the first step, phosphorylates 4'-phosphopantothenate to 4'-phosphopantothenate followed by the addition of cysteine resulting in the formation of (R)-4'-phospho-N-pantothenoylcysteine (PPC). PPC is decarboxylated in the next reaction to 4'-phosphopantetheine and then in two successive reactions converted to CoA by the enzymatic action of 4'-phosphopantetheine adenylyltransferase and dephospho-CoA kinase [PMID 12860978] [PMID 12614618]. The reactions in the biosynthetic route towards CoA parallel the reaction sequence obtained in bacteria but differ regarding the functionality of the involved enzymes. In plants every step is catalyzed by single monofunctional enzymes, whereas in bacteria and mammals bifunctional enzymes are employed [PMID 16415216].
